One subsystem of EMBL GEMs Desulfotomaculum intricatum NBRC 109411, a genome-scale metabolic model of Desulfotomaculum intricatum NBRC 109411: 7 reactions and 6 genes.
The model file names no subsystems; reactions are grouped by the subsystem or pathway that their identifiers have in BiGG, VMH, KEGG or MetaCyc, so a group may be only a fragment of its pathway.

reaction | equation | compartment | EC | gene rule | PMID
Aconitase | Citrate <-> Isocitrate | cytosol | 4.2.1.3 | WP_066638259.1 | -
Aconitase (half-reaction B, Isocitrate hydro-lyase) | Cis-Aconitate + H2O <-> Isocitrate | cytosol | 4.2.1.3 | WP_066638259.1 | -
Isocitrate dehydrogenase (NADP) | Isocitrate + NADP+ <-> 2-Oxoglutarate + CO2 + NADPH | cytosol | 1.1.1.42 | WP_066633666.1 | -
Aconitase (half-reaction A, Citrate hydro-lyase) | Citrate <-> Cis-Aconitate + H2O | cytosol | 4.2.1.3 | WP_066638259.1 | -
Oxoglutarate dehydrogenase (dihydrolipoamide S-succinyltransferase) | CoA + S Succinyldihydrolipoamide -> Succinyl-CoA + Dihydrolipoamide | cytosol | 2.3.1.61 | WP_066640134.1 | -
Fumarase | Fumarate + H2O <-> L-Malate | cytosol | 4.2.1.2 | WP_066635607.1 and WP_082788965.1 | -
Malate dehydrogenase | L-Malate + NAD+ <-> H+ + NADH + Oxaloacetate | cytosol | 1.1.1.37 | WP_066632545.1 | -

Genes: WP_066638259.1, WP_066640134.1, WP_066635607.1, WP_082788965.1, WP_066633666.1, WP_066632545.1

Subsystem: Citric Acid Cycle